Terpenoid backbone biosynthesis - Sulfuriferula plumbiphila
KEGG pathway splb00900
Organism: Sulfuriferula plumbiphila (Prokaryotes > Bacteria > Betaproteobacteria > Sulfuriferula)
Genes are placed on KEGG's reference pathway by orthology. The organism may not use every step.
Class: Metabolism > Metabolism of terpenoids and polyketides

C5 isoprenoid biosynthesis, non-mevalonate pathway (module M00096, partly present)
(1) D-Glyceraldehyde 3-phosphate + Pyruvate <=> 1-Deoxy-D-xylulose 5-phosphate. Pyruvate + D-Glyceraldehyde 3-phosphate <=> 1-Deoxy-D-xylulose 5-phosphate + CO2 (R05636, EC 2.2.1.7). Catalysed by 1-deoxy-D-xylulose-5-phosphate synthase: dxs_1 (SFPGR_03590), dxs_2 (SFPGR_27900).
(2) 1-Deoxy-D-xylulose 5-phosphate => 2-C-Methyl-D-erythritol 4-phosphate. 2-C-Methyl-D-erythritol 4-phosphate + NADP+ <=> 1-Deoxy-D-xylulose 5-phosphate + NADPH + H+ (R05688, EC 1.1.1.267). Catalysed by 1-deoxy-D-xylulose-5-phosphate reductoisomerase: dxr (SFPGR_24670).
(3) 2-C-Methyl-D-erythritol 4-phosphate => 4-(Cytidine 5'-diphospho)-2-C-methyl-D-erythritol. 2-C-Methyl-D-erythritol 4-phosphate + CTP <=> 4-(Cytidine 5'-diphospho)-2-C-methyl-D-erythritol + Diphosphate (R05633, EC 2.7.7.60). Catalysed by 2-C-methyl-D-erythritol 4-phosphate cytidylyltransferase: ispD (SFPGR_19650).
(4) 4-(Cytidine 5'-diphospho)-2-C-methyl-D-erythritol => 2-Phospho-4-(cytidine 5'-diphospho)-2-C-methyl-D-erythritol. 4-(Cytidine 5'-diphospho)-2-C-methyl-D-erythritol + ATP <=> 2-Phospho-4-(cytidine 5'-diphospho)-2-C-methyl-D-erythritol + ADP (R05634, EC 2.7.1.148). Catalysed by 4-diphosphocytidyl-2-C-methyl-D-erythritol kinase: ispE (SFPGR_06960).
(5) 2-Phospho-4-(cytidine 5'-diphospho)-2-C-methyl-D-erythritol => 2-C-Methyl-D-erythritol 2,4-cyclodiphosphate. 2-Phospho-4-(cytidine 5'-diphospho)-2-C-methyl-D-erythritol <=> 2-C-Methyl-D-erythritol 2,4-cyclodiphosphate + CMP (R05637, EC 4.6.1.12). Catalysed by 2-C-methyl-D-erythritol 2,4-cyclodiphosphate synthase: ispF (SFPGR_19640).
(6) 2-C-Methyl-D-erythritol 2,4-cyclodiphosphate => 1-Hydroxy-2-methyl-2-butenyl 4-diphosphate. 2-C-Methyl-D-erythritol 2,4-cyclodiphosphate + 2 Reduced ferredoxin <=> 1-Hydroxy-2-methyl-2-butenyl 4-diphosphate + H2O + 2 Oxidized ferredoxin (R08689, EC 1.17.7.1). Catalysed by (E)-4-hydroxy-3-methylbut-2-enyl-diphosphate synthase: ispG (SFPGR_08920). Alternatively: 1-Hydroxy-2-methyl-2-butenyl 4-diphosphate + H2O + Oxidized flavodoxin <=> 2-C-Methyl-D-erythritol 2,4-cyclodiphosphate + Reduced flavodoxin (R10859, EC 1.17.7.3). Catalysed by (E)-4-hydroxy-3-methylbut-2-enyl-diphosphate synthase: ispG.
(7) 1-Hydroxy-2-methyl-2-butenyl 4-diphosphate => Isopentenyl diphosphate. 1-Hydroxy-2-methyl-2-butenyl 4-diphosphate + 2 Reduced ferredoxin + 2 H+ <=> Isopentenyl diphosphate + 2 Oxidized ferredoxin + H2O (R05884, EC 1.17.7.4). Catalysed by 4-hydroxy-3-methylbut-2-en-1-yl diphosphate reductase: ispH (SFPGR_11130).
(8) Isopentenyl diphosphate <=> Dimethylallyl diphosphate. Reaction R01123. No gene is listed for this step.

C10-C20 isoprenoid biosynthesis, bacteria (module M00364, partly present)
(1) Dimethylallyl diphosphate + Isopentenyl diphosphate => Geranyl diphosphate. Dimethylallyl diphosphate + Isopentenyl diphosphate <=> Diphosphate + Geranyl diphosphate (R01658, EC 2.5.1.1). Catalysed by farnesyl diphosphate synthase: SFPGR_27890.
(2) Geranyl diphosphate + Isopentenyl diphosphate => trans,trans-Farnesyl diphosphate. Geranyl diphosphate + Isopentenyl diphosphate <=> Diphosphate + trans,trans-Farnesyl diphosphate (R02003, EC 2.5.1.10). Catalysed by farnesyl diphosphate synthase: SFPGR_27890.
(3) trans,trans-Farnesyl diphosphate + Isopentenyl diphosphate => Geranylgeranyl diphosphate. Reaction R02061. No gene is listed for this step.

Further reactions
trans-Anhydromevalonate 5-phosphate => Isopentenyl phosphate. trans-Anhydromevalonate 5-phosphate <=> Isopentenyl phosphate + CO2 (R12895, EC 4.1.1.126). Catalysed by flavin prenyltransferase: ubiX (SFPGR_30160).
1-Hydroxy-2-methyl-2-butenyl 4-diphosphate => Dimethylallyl diphosphate. Dimethylallyl diphosphate + 2 Oxidized ferredoxin + H2O <=> 1-Hydroxy-2-methyl-2-butenyl 4-diphosphate + 2 Reduced ferredoxin + 2 H+ (R08210, EC 1.17.7.4). Catalysed by 4-hydroxy-3-methylbut-2-en-1-yl diphosphate reductase: ispH.
trans,trans-Farnesyl diphosphate => di-trans,poly-cis-Undecaprenyl diphosphate. trans,trans-Farnesyl diphosphate + 8 Isopentenyl diphosphate <=> di-trans,poly-cis-Undecaprenyl diphosphate + 8 Diphosphate (R06447, EC 2.5.1.31). Catalysed by undecaprenyl diphosphate synthase: uppS (SFPGR_24690).
trans,trans-Farnesyl diphosphate => all-trans-Octaprenyl diphosphate. trans,trans-Farnesyl diphosphate + 5 Isopentenyl diphosphate <=> all-trans-Octaprenyl diphosphate + 5 Diphosphate (R09248, EC 2.5.1.90). Catalysed by octaprenyl-diphosphate synthase: ispB (SFPGR_08400).
S-Farnesyl protein => Protein C-terminal S-farnesyl-L-cysteine. S-Farnesyl protein + H2O <=> Protein C-terminal S-farnesyl-L-cysteine + Peptide (R09845, EC 3.4.24.84). Catalysed by STE24 endopeptidase: SFPGR_15570.
